Glycolate biosynthesis in Pseudomonas alkylphenolica

Class: Organic acid metabolism. Proteins placed by automatic annotation (unreviewed entries).

Sub-pathway: glycolate from 2-phosphoglycolate
Step 1 of 1: phosphoglycolate phosphatase (EC 3.1.3.18). Genes: GPJ81_02970 (A0A6I6HFS0)
  2-phosphoglycolate + H2O = glycolate + phosphate [RHEA:14369]
